Photosynthesis > photophosphorylation > ATP synthase complex > peripheral CF1 subcomplex > subunit alpha
Lotus japonicus, MapMan bin assignment (PLAZA 5.0)

Identifier: 1.1.9.2.1
Parent bin: Photosynthesis > photophosphorylation > ATP synthase complex > peripheral CF1 subcomplex

Genes assigned to this bin (1):
- LjContig00318g0005889
